Iron-sulfur cluster biosynthesis in Mucilaginibacter pineti

Class: Cofactor biosynthesis. Proteins placed by automatic annotation (unreviewed entries).

Member: cysteine desulfurase (EC 2.8.1.7). Genes: iscS (SAMN05216464_101834, A0A1G6V3Q4)
  (sulfur carrier)-H + L-cysteine = (sulfur carrier)-SH + L-alanine [RHEA:43892]
